One subsystem of AGORA2 Kallipyga massiliensis ph2, a genome-scale metabolic model of Kallipyga massiliensis ph2, version 2.01: 12 reactions and 13 genes.
Reactions are grouped by the subsystem they have in other AGORA2 strains.

- N-acetyl-D-glucosamine <-> N-acetyl-D-mannosamine in the cytoplasm. N-Acetylglucosamine 2-Epimerase (EC 5.1.3.8), encoded by g.206992.CDS.388. KEGG R01207; MetaNetX MNXR95247.
- H2O + UDP-N-acetyl-alpha-D-glucosamine(2-) <-> N-acetyl-D-mannosamine + H+ + UDP in the cytoplasm. UDP-N-acetyl-D-glucosamine 2-epimerase (Hydrolysis) (EC 3.2.1.183, 5.1.3.14, 5.1.3.7), encoded by g.206992.CDS.750. KEGG R00414; MetaNetX MNXR105025.
- N-acetyl-D-mannosamine 6-phosphate(2-) <-> N-acetyl-D-glucosamine 6-phosphate(2-) in the cytoplasm. N-acetylmannosamine 6-phosphate epimerase (EC 5.1.3.9), encoded by g.206992.CDS.1074. MetaNetX MNXR81674.
- N-acetyl-D-glucosamine 6-phosphate(2-) + H2O -> Acetate + D-Glucosamine 6-phosphate in the cytoplasm. N-Acetylglucosamine-6-Phosphate Deacetylase (EC 3.5.1.25), encoded by g.206992.CDS.57. Rhea 22939; KEGG R02059; MetaNetX MNXR95528.
- D-Glucosamine 6-phosphate + H2O -> D-Fructose 6-phosphate + Ammonium in the cytoplasm. Glucosamine-6-Phosphate Deaminase (EC 3.5.99.6), encoded by g.206992.CDS.577 or g.206992.CDS.915. Rhea 12175; KEGG R00765; MetaNetX MNXR99905.
- D-Fructose 6-phosphate + L-glutamine -> D-Glucosamine 6-phosphate + L-glutamate in the cytoplasm. Glutamine-Fructose-6-Phosphate Transaminase (EC 2.6.1.16), encoded by g.206992.CDS.1069. MetaNetX MNXR100107.
- CDPglucose -> CDP-4-dehydro-6-deoxy-D-glucose + H2O in the cytoplasm. CDPglucose 4,6-hydro-lyase (EC 4.2.1.45), encoded by g.206992.CDS.158. MetaNetX MNXR15051.
- N-Acetyl-D-glucosamine 1-phosphate + H+ + UTP -> Diphosphate + UDP-N-acetyl-alpha-D-glucosamine(2-) in the cytoplasm. UDP-N-Acetylglucosamine Diphosphorylase (EC 2.7.7.23), encoded by (g.206992.CDS.1543 and g.206992.CDS.1543) or g.206992.CDS.1350. MetaNetX MNXR105033.
- UDP-N-acetyl-alpha-D-glucosamine(2-) <-> UDP-N-acetyl-D-mannosamine in the cytoplasm. UDP-N-acetylglucosamine 2-epimerase (EC 5.1.3.14), encoded by g.206992.CDS.750. MetaNetX MNXR55976.
- UDP-N-acetyl-D-mannosamine + Undecaprenyl diphospho N-acetyl-glucosamine <-> N-Acetyl-beta-D-mannosaminyl-1,4-N-acetyl-D- glucosaminyldiphosphoundecaprenol + H+ + UDP in the cytoplasm. beta-1,4-N-acetylmannosaminyltransferase (EC 2.4.1.187), encoded by g.206992.CDS.264. MetaNetX MNXR71097.
- UDP-N-acetyl-alpha-D-glucosamine(2-) <-> UDP-N-acetyl-D-galactosamine(2-) in the cytoplasm. UDP-N-Acetylglucosamine 4-Epimerase (EC 5.1.3.7), encoded by g.206992.CDS.653. MetaNetX MNXR55978.
- Phosphoenolpyruvate + UDP-N-acetyl-alpha-D-glucosamine(2-) <-> phosphate + UDP-N-acetyl-3-O-(1-carboxyvinyl)-D-glucosamine in the cytoplasm. UDP-N-acetylglucosamine 1-carboxyvinyltransferase (EC 2.5.1.7), encoded by g.206992.CDS.3. MetaNetX MNXR55980.

Genes: g.206992.CDS.388, g.206992.CDS.57, g.206992.CDS.1074, g.206992.CDS.158, g.206992.CDS.577, g.206992.CDS.915, g.206992.CDS.1069, g.206992.CDS.264, g.206992.CDS.750, g.206992.CDS.653, g.206992.CDS.3, g.206992.CDS.1543, g.206992.CDS.1350

Subsystem: Aminosugar metabolism